One subsystem of Chlorella Ohadii GEM (fayazsoleymani/c_ohadii_GEM), a genome-scale metabolic model of Chlorella ohadii: 3 reactions and 4 genes.
The model file names no subsystems; reactions are grouped by the subsystem or pathway that their identifiers have in BiGG, VMH, KEGG or MetaCyc, so a group may be only a fragment of its pathway.

reaction | equation | compartment | EC | gene rule | PMID
glucosamine-6-phosphate acetyltransferase;glucosamine 6-phosphate N-acetylase;glucosamine-6-phosphate N-acetyltransferase | acetyl-CoA + D-GLUCOSAMINE-6-P -> CoA + N-ACETYL-D-GLUCOSAMINE-6-P + H+ | cytoplasm | 2.3.1.4 | KAI7845197.1 | -
UDP-N-acetylglucosamine pyrophosphorylase;UDP-N-acetylglucosamine diphosphorylase;N-acetylglucosamine-1-phosphate uridyltransferase;N-acetylglucosamine-1-phosphate uridylyltransferase | UTP [cytoplasm] + H+ [cytoplasm] + N-acetyl-alpha-D-glucosamine 1-phosphate [cytoplasm] + 1.19251e-05 prot_KAI7838506.1 [0] -> diphosphate [cytoplasm] + UDP-N-acetyl-alpha-D-glucosamine [cytoplasm] | several | 2.7.7.23 | KAI7840151.1 | -
glucose-6-phosphate isomerase;phosphoglucose isomerase;phosphohexose isomerase;glucose 6-phosphate isomerase;Glucose-6-phosphate isomerase | D-glucopyranose-6-phosphate [cytoplasm] -> pmet_PGLUCISOM-RXN [0] | several | 5.3.1.9 | KAI7835527.1 and KAI7837397.1 | - Closed in the default model.

Genes: KAI7845197.1, KAI7840151.1, KAI7835527.1, KAI7837397.1

Subsystem: UDP-N-acetyl-D-glucosamine biosynthesis II